# gdf11
Organism: Danio rerio

Receptors in cell-cell communication lists:
- acvr1ba: listed by ConnectomeDB2025; inferred from the human pair; PMID 12414726
- acvr1c: listed by ConnectomeDB2025; inferred from the human pair; PMID 16845371
- acvr2aa: listed by ConnectomeDB2025; inferred from the human pair; PMID 12414726, 35643319
- acvr2ba: listed by ConnectomeDB2025; inferred from the human pair; PMID 12414726
- tgfbr1b: listed by ConnectomeDB2025; inferred from the human pair; PMID 16845371